N-acetylneuraminate metabolism in Lophotis ruficrista

Class: Amino-sugar metabolism. Proteins placed by automatic annotation (unreviewed entries).

Member: N-acylneuraminate cytidylyltransferase (EC 2.7.7.43). Genes: Cmas (LOPRUF_R00424, A0A7K8JQ24)
  an N-acylneuraminate + CTP = a CMP-N-acyl-beta-neuraminate + diphosphate [RHEA:11344]
